Photosynthesis > photophosphorylation > photosystem II > photosynthetic acclimation > regulatory phosphorylation > phosphatase (PBCP)
Solanum tuberosum, MapMan bin assignment (PLAZA 5.0)

Identifier: 1.1.1.5.1.4
Parent bin: Photosynthesis > photophosphorylation > photosystem II > photosynthetic acclimation > regulatory phosphorylation

Genes assigned to this bin (1):
- LOC102606279 (probable protein phosphatase 2C 26)
